A KEGG organism pathway
Organism: Flavobacterium anhuiense (Prokaryotes > Bacteria > Bacteroidota > Flavobacterium)
Derived from the reference map by orthology, which does not show that the pathway is active here.

## Reaction sequence 1
(1) Sulfate <=> Adenylyl sulfate. ATP + Sulfate <=> Diphosphate + Adenylyl sulfate (R00529, EC 2.7.7.4). Catalysed by sulfate adenylyltransferase subunit 1: cysNC (BB050_01114); sulfate adenylyltransferase subunit 2: cysD (BB050_01115).
(2) Adenylyl sulfate => 3'-Phosphoadenylyl sulfate. ATP + Adenylyl sulfate <=> ADP + 3'-Phosphoadenylyl sulfate (R00509, EC 2.7.1.25). Catalysed by adenylylsulfate kinase: cysC (BB050_02556).
(3) 3'-Phosphoadenylyl sulfate => Sulfite. Thioredoxin + 3'-Phosphoadenylyl sulfate <=> Thioredoxin disulfide + Sulfite + Adenosine 3',5'-bisphosphate (R02021, EC 1.8.4.8). Catalysed by phosphoadenosine phosphosulfate reductase: cysH (BB050_01116).
(4) Sulfite <=> Hydrogen sulfide. Hydrogen sulfide + 3 NADP+ + 3 H2O <=> Sulfite + 3 NADPH + 3 H+ (R00858, EC 1.8.1.2). Catalysed by sulfite reductase (NADPH) flavoprotein alpha-component: cysJ (BB050_03381). Alternatively: Hydrogen sulfide + 6 Oxidized ferredoxin + 3 H2O <=> Sulfite + 6 Reduced ferredoxin + 6 H+ (R00859, EC 1.8.7.1). Catalysed by sulfite reductase (ferredoxin): sir (BB050_01113).

## Further reactions
L-Serine => O-Acetyl-L-serine. L-Serine + Acetyl-CoA <=> O-Acetyl-L-serine + CoA (R00586, EC 2.3.1.30). Catalysed by serine O-acetyltransferase: cysE_1 (BB050_00150), cysE_2 (BB050_03738).
Thiosulfate => Tetrathionate. 2 Thiosulfate + 2 Ferricytochrome c <=> Tetrathionate + 2 Ferrocytochrome c (R00029, EC 1.8.2.2). Catalysed by thiosulfate dehydrogenase: petJ (BB050_00265).
3'-Phosphoadenylyl sulfate => Adenylyl sulfate. 3'-Phosphoadenylyl sulfate + H2O <=> Adenylyl sulfate + Orthophosphate (R00508, EC 3.1.3.7). Catalysed by bifunctional oligoribonuclease and PAP phosphatase NrnA: nrnA (BB050_00280).
O-Succinyl-L-homoserine + Hydrogen sulfide => Succinate + L-Homocysteine. O-Succinyl-L-homoserine + Hydrogen sulfide <=> L-Homocysteine + Succinate (R01288, EC 2.5.1.-). Catalysed by O-succinylhomoserine sulfhydrylase: metZ (BB050_01122).
Thiosulfate => Sulfite. Thiosulfate + Cyanide ion <=> Sulfite + Thiocyanate (R01931, EC 2.8.1.1). Catalysed by thiosulfate/3-mercaptopyruvate sulfurtransferase: sseA (BB050_00026).

Name of this pathway: Sulfur metabolism - Flavobacterium anhuiense
KEGG pathway fjg00920
Class: Metabolism > Energy metabolism

Sulfur is an essential element for life and the metabolism of organic sulfur compounds plays an important role in the global sulfur cycle. Sulfur occurs in various oxidation states ranging from +6 in sulfate to -2 in sulfide (H2S). Sulfate reduction can occur in both an energy consuming assimilatory pathway and an energy producing dissimilatory pathway. The assimilatory pathway, which is found in a wide range of organisms, produces reduced sulfur compounds for the biosynthesis of S-containing amino acids and does not lead to direct excretion of sulfide. In the dissimilatory pathway, which is restricted to obligatory anaerobic bacterial and archaeal lineages, sulfate (or sulfur) is the terminal electron acceptor of the respiratory chain producing large quantities of inorganic sulfide. Both pathways start from the activation of sulfate by reaction with ATP to form adenylyl sulfate (APS). In the assimilatory pathway APS is converted to 3'-phosphoadenylyl sulfate (PAPS) and then reduced to sulfite, and sulfite is further reduced to sulfide by the assimilatory sulfite reductase. In the dissimilatory pathway APS is directly reduced to sulfite, and sulfite is further reduced to sulfide by the dissimilatory sulfite reductase. The capacity for oxidation of sulfur is quite widespread among bacteria and archaea, comprising phototrophs and chemolithoautotrophs. The SOX (sulfur-oxidation) system is a well-known sulfur oxidation pathway and is found in both photosynthetic and non-photosynthetic sulfur-oxidizing bacteria. Green sulfur bacteria and purple sulfur bacteria carry out anoxygenic photosynthesis with reduced sulfur compounds such as sulfide and elemental sulfur, as well as thiosulfate (in some species with the SOX system), as the electron donor for photoautotrophic growth. In some chemolithoautotrophic sulfur oxidizers (such as Thiobacillus denitrificans), it has been suggested that dissimilatory sulfur reduction enzymes operate in the reverse direction, forming a sulfur oxidation pathway from sulfite to APS and then to sulfate.

## Modules complete in this genome
Assimilatory sulfate reduction, sulfate => H2S (M00176)
